Carubv10005431m.g targets
Capsella rubella, PlantRegMap

Method: promoter scan with the factor's binding motif, no further support

Genes with the motif in their promoter (327):
Carubv10018064m.g, Carubv10016847m.g, Carubv10008842m.g, Carubv10009831m.g, Carubv10019396m.g, Carubv10014669m.g, Carubv10026948m.g, Carubv10027890m.g, Carubv10026853m.g, Carubv10006683m.g, Carubv10028590m.g, Carubv10000474m.g, Carubv10008024m.g, Carubv10017829m.g, Carubv10020153m.g, Carubv10018988m.g, Carubv10022466m.g, Carubv10003603m.g, Carubv10017603m.g, Carubv10008923m.g, Carubv10014049m.g, Carubv10024980m.g, Carubv10027068m.g, Carubv10000060m.g, Carubv10001341m.g,
Carubv10008314m.g, Carubv10028518m.g, Carubv10007766m.g, Carubv10006136m.g, Carubv10003522m.g, Carubv10001244m.g, Carubv10010632m.g, Carubv10017727m.g, Carubv10009334m.g, Carubv10010934m.g, Carubv10004205m.g, Carubv10000597m.g, Carubv10014594m.g, Carubv10008021m.g, Carubv10021857m.g, Carubv10018131m.g, Carubv10024283m.g, Carubv10013520m.g, Carubv10011879m.g, Carubv10001929m.g, Carubv10019470m.g, Carubv10017191m.g, Carubv10013068m.g, Carubv10007708m.g, Carubv10023102m.g,
Carubv10008971m.g, Carubv10009361m.g, Carubv10027184m.g, Carubv10000801m.g, Carubv10002430m.g, Carubv10002681m.g, Carubv10020317m.g, Carubv10014495m.g, Carubv10006097m.g, Carubv10006440m.g, Carubv10028040m.g, Carubv10025755m.g, Carubv10021520m.g, Carubv10020723m.g, Carubv10002401m.g, Carubv10027594m.g, Carubv10012335m.g, Carubv10002285m.g, Carubv10015238m.g, Carubv10011676m.g, Carubv10027857m.g, Carubv10008508m.g, Carubv10011877m.g, Carubv10028224m.g, Carubv10004549m.g,
Carubv10017888m.g, Carubv10027917m.g, Carubv10023664m.g, Carubv10014915m.g, Carubv10010342m.g, Carubv10017881m.g, Carubv10013625m.g, Carubv10011795m.g, Carubv10022974m.g, Carubv10020149m.g, Carubv10014060m.g, Carubv10021946m.g, Carubv10017474m.g, Carubv10020549m.g, Carubv10003216m.g, Carubv10012221m.g, Carubv10027478m.g, Carubv10012049m.g, Carubv10004798m.g, Carubv10021739m.g, Carubv10028073m.g, Carubv10017966m.g, Carubv10018456m.g, Carubv10001566m.g, Carubv10012208m.g,
Carubv10001667m.g, Carubv10025745m.g, Carubv10004614m.g, Carubv10019461m.g, Carubv10013095m.g, Carubv10016862m.g, Carubv10018262m.g, Carubv10024481m.g, Carubv10001196m.g, Carubv10003984m.g, Carubv10021992m.g, Carubv10000396m.g, Carubv10004719m.g, Carubv10017806m.g, Carubv10010908m.g, Carubv10007065m.g, Carubv10012719m.g, Carubv10027938m.g, Carubv10016904m.g, Carubv10004759m.g, Carubv10010536m.g, Carubv10019666m.g, Carubv10022538m.g, Carubv10017641m.g, Carubv10009451m.g,
Carubv10005624m.g, Carubv10004580m.g, Carubv10012304m.g, Carubv10022428m.g, Carubv10010355m.g, Carubv10018830m.g, Carubv10022225m.g, Carubv10026014m.g, Carubv10012495m.g, Carubv10018515m.g, Carubv10005809m.g, Carubv10019933m.g, Carubv10025440m.g, Carubv10000995m.g, Carubv10027331m.g, Carubv10011439m.g, Carubv10022281m.g, Carubv10010868m.g, Carubv10026169m.g, Carubv10023259m.g, Carubv10014954m.g, Carubv10003277m.g, Carubv10002815m.g, Carubv10027522m.g, Carubv10006858m.g,
Carubv10014418m.g, Carubv10013624m.g, Carubv10017960m.g, Carubv10008854m.g, Carubv10017549m.g, Carubv10007496m.g, Carubv10011051m.g, Carubv10017693m.g, Carubv10003054m.g, Carubv10024297m.g, Carubv10000361m.g, Carubv10007164m.g, Carubv10004020m.g, Carubv10008455m.g, Carubv10001963m.g, Carubv10004097m.g, Carubv10002023m.g, Carubv10025184m.g, Carubv10013901m.g, Carubv10002218m.g, Carubv10014598m.g, Carubv10017590m.g, Carubv10011781m.g, Carubv10019130m.g, Carubv10002664m.g,
Carubv10027879m.g, Carubv10014235m.g, Carubv10010407m.g, Carubv10014763m.g, Carubv10007523m.g, Carubv10012774m.g, Carubv10023673m.g, Carubv10000652m.g, Carubv10020501m.g, Carubv10013854m.g, Carubv10000128m.g, Carubv10005697m.g, Carubv10008909m.g, Carubv10027369m.g, Carubv10000236m.g, Carubv10012825m.g, Carubv10005206m.g, Carubv10015012m.g, Carubv10016952m.g, Carubv10000704m.g, Carubv10025928m.g, Carubv10025634m.g, Carubv10006809m.g, Carubv10016691m.g, Carubv10013192m.g,
Carubv10015610m.g, Carubv10002985m.g, Carubv10002193m.g, Carubv10018030m.g, Carubv10002148m.g, Carubv10017704m.g, Carubv10001049m.g, Carubv10001146m.g, Carubv10020686m.g, Carubv10003220m.g, Carubv10017959m.g, Carubv10019622m.g, Carubv10007795m.g, Carubv10000263m.g, Carubv10006427m.g, Carubv10011467m.g, Carubv10012372m.g, Carubv10026257m.g, Carubv10028053m.g, Carubv10014048m.g, Carubv10021981m.g, Carubv10009456m.g, Carubv10006578m.g, Carubv10013251m.g, Carubv10011146m.g,
Carubv10003293m.g, Carubv10025284m.g, Carubv10025047m.g, Carubv10018942m.g, Carubv10024898m.g, Carubv10020730m.g, Carubv10016515m.g, Carubv10017159m.g, Carubv10001598m.g, Carubv10008016m.g, Carubv10010275m.g, Carubv10028132m.g, Carubv10019733m.g, Carubv10022622m.g, Carubv10025893m.g, Carubv10027275m.g, Carubv10013332m.g, Carubv10002874m.g, Carubv10022862m.g, Carubv10023811m.g, Carubv10014205m.g, Carubv10027829m.g, Carubv10026062m.g, Carubv10016658m.g, Carubv10002002m.g,
Carubv10001246m.g, Carubv10017350m.g, Carubv10017267m.g, Carubv10005247m.g, Carubv10019443m.g, Carubv10007498m.g, Carubv10018458m.g, Carubv10003767m.g, Carubv10018431m.g, Carubv10018109m.g, Carubv10024407m.g, Carubv10023884m.g, Carubv10001862m.g, Carubv10014488m.g, Carubv10004883m.g, Carubv10001934m.g, Carubv10003835m.g, Carubv10007939m.g, Carubv10017664m.g, Carubv10006495m.g, Carubv10007074m.g, Carubv10015687m.g, Carubv10002235m.g, Carubv10010230m.g, Carubv10001614m.g,
Carubv10000624m.g, Carubv10023029m.g, Carubv10016324m.g, Carubv10003654m.g, Carubv10013473m.g, Carubv10015897m.g, Carubv10018596m.g, Carubv10000544m.g, Carubv10004613m.g, Carubv10023488m.g, Carubv10020760m.g, Carubv10007912m.g, Carubv10012898m.g, Carubv10016908m.g, Carubv10022572m.g, Carubv10001170m.g, Carubv10005879m.g, Carubv10017190m.g, Carubv10018343m.g, Carubv10009434m.g, Carubv10023832m.g, Carubv10001973m.g, Carubv10009843m.g, Carubv10001550m.g, Carubv10011704m.g,
Carubv10027566m.g, Carubv10027657m.g, Carubv10018087m.g, Carubv10020164m.g, Carubv10012015m.g, Carubv10019406m.g, Carubv10003091m.g, Carubv10024137m.g, Carubv10012422m.g, Carubv10022931m.g, Carubv10018026m.g, Carubv10004647m.g, Carubv10007940m.g, Carubv10005442m.g, Carubv10014932m.g, Carubv10019321m.g, Carubv10000379m.g, Carubv10010242m.g, Carubv10003168m.g, Carubv10000603m.g, Carubv10015273m.g, Carubv10008014m.g, Carubv10000816m.g, Carubv10006269m.g, Carubv10010624m.g,
Carubv10001888m.g, Carubv10001578m.g
